Organism: Comamonas antarctica. Proteins placed by automatic annotation (unreviewed entries).

Sub-pathway: CO(2) and NH(3) from urea (urease route)
Step 1 of 1: urease (EC 3.5.1.5). Genes: ureB (HUK68_04750, A0A6N1X2U4), ureC (HUK68_04745, A0A6N1X3B5), HUK68_22650 (A0A6N1X8L0), ureA (HUK68_04760, A0A6N1X999), ureC (HUK68_22655, A0A6N1XCI3)
  urea + 2 H2O + H(+) = hydrogencarbonate + 2 NH4(+) [RHEA:20557]

Pathway: urea degradation (nitrogen metabolism) in Comamonas antarctica.
